A KEGG organism pathway
Organism: Polycladomyces abyssicola (Prokaryotes > Bacteria > Bacilli > Polycladomyces)
The steps and any description are KEGG's general ones. This genome's genes are matched to them by orthology.

Reaction sequence 1
1) L-Valine <=> 3-Methyl-2-oxobutanoic acid. L-Valine + 2-Oxoglutarate <=> 3-Methyl-2-oxobutanoic acid + L-Glutamate (R01214, EC 2.6.1.42). Catalysed by branched-chain amino acid aminotransferase: ilvE (JIR001_10660).
2) 3-Methyl-2-oxobutanoic acid => 2-Dehydropantoate. 5,10-Methylenetetrahydrofolate + 3-Methyl-2-oxobutanoic acid + H2O <=> Tetrahydrofolate + 2-Dehydropantoate (R01226, EC 2.1.2.11). Catalysed by 3-methyl-2-oxobutanoate hydroxymethyltransferase: JIR001_16130.
3) 2-Dehydropantoate <=> (R)-Pantoate. (R)-Pantoate + NADP+ <=> 2-Dehydropantoate + NADPH + H+ (R02472, EC 1.1.1.169). Catalysed by 2-dehydropantoate 2-reductase: panE (JIR001_20460), JIR001_04400.
4) New starting compound: L-Aspartate => beta-Alanine. L-Aspartate <=> beta-Alanine + CO2 (R00489, EC 4.1.1.11). Catalysed by aspartate 1-decarboxylase: panD_1 (JIR001_11880), JIR001_14930, panD_2 (JIR001_16150).
5) (R)-Pantoate + beta-Alanine => Pantothenate. ATP + (R)-Pantoate + beta-Alanine <=> AMP + Diphosphate + Pantothenate (R02473, EC 6.3.2.1). Catalysed by pantoate--beta-alanine ligase: panC (JIR001_16140).

Reaction sequence 2
1) Pantothenate => D-4'-Phosphopantothenate. ATP + Pantothenate <=> ADP + D-4'-Phosphopantothenate (R03018, EC 2.7.1.33). Catalysed by type III pantothenate kinase: coaX (JIR001_00870).
2) D-4'-Phosphopantothenate => (R)-4'-Phosphopantothenoyl-L-cysteine. CTP + D-4'-Phosphopantothenate + L-Cysteine <=> CMP + Diphosphate + (R)-4'-Phosphopantothenoyl-L-cysteine (R04231, EC 6.3.2.5). Catalysed by phosphopantothenoylcysteine decarboxylase / phosphopantothenate---cysteine ligase: dfp (JIR001_19780).
3) (R)-4'-Phosphopantothenoyl-L-cysteine => Pantetheine 4'-phosphate. (R)-4'-Phosphopantothenoyl-L-cysteine <=> Pantetheine 4'-phosphate + CO2 (R03269, EC 4.1.1.36). Catalysed by phosphopantothenoylcysteine decarboxylase / phosphopantothenate---cysteine ligase: dfp.
4) Pantetheine 4'-phosphate <=> Dephospho-CoA. ATP + Pantetheine 4'-phosphate <=> Diphosphate + Dephospho-CoA (R03035, EC 2.7.7.3). Catalysed by pantetheine-phosphate adenylyltransferase: coaD (JIR001_19510).
5) Dephospho-CoA => CoA. ATP + Dephospho-CoA <=> ADP + CoA (R00130, EC 2.7.1.24). Catalysed by dephospho-CoA kinase: coaE (JIR001_08660).

Further reactions
- CoA + Apo-[acyl-carrier protein] => Acyl-carrier protein + Adenosine 3',5'-bisphosphate. CoA + Apo-[acyl-carrier protein] <=> Adenosine 3',5'-bisphosphate + Acyl-carrier protein (R01625, EC 2.7.8.7). Catalysed by holo-[acyl-carrier protein] synthase: acpS (JIR001_02430).
- Pyruvate => (S)-2-Acetolactate. (S)-2-Acetolactate + CO2 <=> 2 Pyruvate (R00226, EC 2.2.1.6). Catalysed by acetolactate synthase I/II/III large subunit: ilvB (JIR001_09020); acetolactate synthase I/III small subunit: ilvH (JIR001_09030).
- (S)-2-Acetolactate => (R)-2,3-Dihydroxy-3-methylbutanoate. (R)-2,3-Dihydroxy-3-methylbutanoate + NADP+ <=> (S)-2-Acetolactate + NADPH + H+ (R04439, EC 1.1.1.86). Catalysed by ketol-acid reductoisomerase: ilvC (JIR001_09040).
- (R)-2,3-Dihydroxy-3-methylbutanoate => 3-Methyl-2-oxobutanoic acid. (R)-2,3-Dihydroxy-3-methylbutanoate <=> 3-Methyl-2-oxobutanoic acid + H2O (R04441, EC 4.2.1.9). Catalysed by dihydroxy-acid dehydratase: ilvD_2 (JIR001_13530), ilvD_1 (JIR001_09010).
- Pantetheine => Pantetheine 4'-phosphate. ATP + Pantetheine <=> ADP + Pantetheine 4'-phosphate (R02971, EC 2.7.1.33). Catalysed by type III pantothenate kinase: coaX.
- N-((R)-Pantothenoyl)-L-cysteine => (R)-4'-Phosphopantothenoyl-L-cysteine. ATP + N-((R)-Pantothenoyl)-L-cysteine <=> ADP + (R)-4'-Phosphopantothenoyl-L-cysteine (R04391, EC 2.7.1.33). Catalysed by type III pantothenate kinase: coaX.

This pathway is Pantothenate and CoA biosynthesis - Polycladomyces abyssicola.
KEGG pathway pabs00770
Class: Metabolism > Metabolism of cofactors and vitamins

Modules complete in this genome
- Valine/isoleucine biosynthesis, pyruvate => valine / 2-oxobutanoate => isoleucine (M00019)
- Pantothenate biosynthesis, valine/L-aspartate => pantothenate (M00119)
- Coenzyme A biosynthesis, pantothenate => CoA (M00120)
